Ubiquinone and other terpenoid-quinone biosynthesis - Antarcticirhabdus aurantiaca
KEGG pathway jav00130
Organism: Antarcticirhabdus aurantiaca (Prokaryotes > Bacteria > Alphaproteobacteria > Antarcticirhabdus)
Projected from a reference pathway through KEGG orthologs, so not all of it need apply to this organism.
Class: Metabolism > Metabolism of cofactors and vitamins

[Reactions]
4-Hydroxybenzoate + all-trans-Polyprenyl diphosphate => 4-Hydroxy-3-polyprenylbenzoate. all-trans-Polyprenyl diphosphate + 4-Hydroxybenzoate <=> 4-Hydroxy-3-polyprenylbenzoate + Diphosphate (R05000, EC 2.5.1.39). Catalysed by 4-hydroxybenzoate polyprenyltransferase: ubiA (OXU80_06165).
2-Methoxy-6-all-trans-polyprenyl-1,4-benzoquinol => 5-Methoxy-2-methyl-3-(all-trans-polyprenyl)benzene-1,4-diol. S-Adenosyl-L-methionine + 2-Methoxy-6-all-trans-polyprenyl-1,4-benzoquinol <=> S-Adenosyl-L-homocysteine + 5-Methoxy-2-methyl-3-(all-trans-polyprenyl)benzene-1,4-diol (R09737, EC 2.1.1.201). Catalysed by demethylmenaquinone methyltransferase / 2-methoxy-6-polyprenyl-1,4-benzoquinol methylase: OXU80_19345, ubiE (OXU80_23430).
Demethylmenaquinol => Menaquinol. Demethylmenaquinol + S-Adenosyl-L-methionine <=> Menaquinol + S-Adenosyl-L-homocysteine (R09736, EC 2.1.1.163). Catalysed by demethylmenaquinone methyltransferase / 2-methoxy-6-polyprenyl-1,4-benzoquinol methylase: OXU80_19345, ubiE.
2-Polyprenyl-6-hydroxyphenol => 2-Polyprenyl-6-methoxyphenol. 2-Polyprenyl-6-hydroxyphenol + S-Adenosyl-L-methionine <=> 2-Polyprenyl-6-methoxyphenol + S-Adenosyl-L-homocysteine (R08769, EC 2.1.1.222). Catalysed by 2-polyprenyl-6-hydroxyphenyl methylase / 3-demethylubiquinone-9 3-methyltransferase: ubiG (OXU80_05440).
3-Demethylubiquinol => Ubiquinol. S-Adenosyl-L-methionine + 3-Demethylubiquinol <=> S-Adenosyl-L-homocysteine + Ubiquinol (R12657, EC 2.1.1.64). Catalysed by 2-polyprenyl-6-hydroxyphenyl methylase / 3-demethylubiquinone-9 3-methyltransferase: ubiG.
Phylloquinone => Phylloquinol. Phylloquinone + NADH + H+ <=> Phylloquinol + NAD+ (R03816, EC 1.6.5.2). Catalysed by NAD(P)H dehydrogenase (quinone): OXU80_25060; NAD(P)H dehydrogenase (quinone): wrbA (OXU80_13860).
Menaquinone => Menaquinol. Menaquinone + H+ + NADH <=> Menaquinol + NAD+ (R02964, EC 1.6.5.2). Catalysed by NAD(P)H dehydrogenase (quinone): OXU80_25060; NAD(P)H dehydrogenase (quinone): wrbA.
4-Hydroxybenzoyl-CoA => 4-Hydroxybenzoate. 4-Hydroxybenzoyl-CoA + H2O <=> 4-Hydroxybenzoate + CoA (R01301, EC 3.1.2.23). Catalysed by 4-hydroxybenzoyl-CoA thioesterase: OXU80_25530.
2-Polyprenyl-6-methoxy-1,4-benzoquinone + S-Adenosyl-L-methionine <=> 2-Polyprenyl-3-methyl-6-methoxy-1,4-benzoquinone + S-Adenosyl-L-homocysteine (R08774). Catalysed by demethylmenaquinone methyltransferase / 2-methoxy-6-polyprenyl-1,4-benzoquinol methylase: OXU80_19345, ubiE.
